Aromatic Compounds Degradation, Toluene Pathway in Methylibium petroleiphilum PM1
Subsystem of EMBL GEMs Methylibium petroleiphilum PM1, a genome-scale metabolic model of Methylibium petroleiphilum PM1. It holds 17 reactions and 7 genes.
The model file names no subsystems; reactions are grouped by the subsystem or pathway that their identifiers have in BiGG, VMH, KEGG or MetaCyc, so a group may be only a fragment of its pathway.

1. Catechol 2 3 dioxygenase, EC 1.13.11.2
   O2 + Catechol => 2-Hydroxymuconate semialdehyde  (cytosol)
   Genes: WP_011829870.1

2. 2 Hydroxymuconate semialdehyde, EC 1.2.1.85
   H2O + NAD+ + 2-Hydroxymuconate semialdehyde => 3 H+ + NADH + 2-Hydroxymuconate  (cytosol)
   Genes: WP_011829868.1

3. 4 oxalocrotonate tautomerase, EC 5.3.2.6
   2-Hydroxymuconate <=> 4-oxalocrotonate  (cytosol)
   Genes: WP_011829858.1

4. 4 oxalocrotonate decarboxylase
   H+ + 4-oxalocrotonate => CO2 + 2-Oxopent-4-enoate  (cytosol)
   Genes: WP_011828131.1

5. 2 hydroxymuconic semi aldehyde, EC 3.7.1.9
   H2O + 2-Hydroxymuconate semialdehyde => Formate + 2 H+ + 2-Oxopent-4-enoate  (cytosol)
   Genes: WP_011829867.1

6. Toluene monooxygenase  pWW0, EC 1.14.13.-
   H+ + NADH + O2 + P-methyltoluene => H2O + NAD+ + 4-methylbenzyl alcohol  (cytosol)

7. Benzyl alcohol dehydrogenase, EC 1.1.1.90
   NAD+ + 4-methylbenzyl alcohol => H+ + NADH + P-methylbenzaldehyde  (cytosol)

8. Benzaldehyde dehydrogenase, EC 1.2.1.28, 1.2.1.3, 1.2.1.7
   H2O + NAD+ + P-methylbenzaldehyde => 2 H+ + NADH + P-toluate  (cytosol)

9. Benzoate 1 2 dioxygenase, EC 1.14.12.-
   H+ + NADH + O2 + P-toluate => NAD+ + Cis-1,2-Dihydroxy-4-methylcyclohexa-3,5-diene-1-carboxylate  (cytosol)

10. 1 2 dihydrodihydroxybenzoate dehydrogenase, EC 1.3.1.67
   NAD+ + Cis-1,2-Dihydroxy-4-methylcyclohexa-3,5-diene-1-carboxylate => CO2 + NADH + 4-Methylcatechol  (cytosol)

11. Catechol 2 3 dioxygenase, EC 1.13.11.2
   O2 + 4-Methylcatechol => H+ + 2-Hydroxy-5-methyl-cis,cis-muconic semialdehyde  (cytosol)
   Genes: WP_011829870.1

12. 2 Hydroxymuconate semialdehyde, EC 1.2.1.85
   H2O + NAD+ + 2-Hydroxy-5-methyl-cis,cis-muconic semialdehyde => 2 H+ + NADH + 2-Hydroxy-5-methyl-cis,cis-muconate  (cytosol)
   Genes: WP_011829868.1

13. 4 oxalocrotonate tautomerase  pXylene, EC 5.3.2.6
   2-Hydroxy-5-methyl-cis,cis-muconate <=> 2-oxo-5-methyl-cis-muconate  (cytosol)
   Genes: WP_011829858.1

14. 4 oxalocrotonate decarboxylase p xylene, EC 4.1.1.77
   H+ + 2-oxo-5-methyl-cis-muconate => CO2 + 2-Hydroxy-cis-hex-2,4-dienoate  (cytosol)
   Genes: WP_011828131.1

15. 2 oxopent 4 enoate hydratase p xylene, EC 4.2.1.132
   H2O + 2-Hydroxy-cis-hex-2,4-dienoate => 4-Hydroxy-2-oxohexanoic acid  (cytosol)
   Genes: WP_011829866.1

16. 4-hydroxy-2-oxopentanoate aldolase(p-xylene), EC 4.1.3.43
   4-Hydroxy-2-oxohexanoic acid => Propanal + Pyruvate  (cytosol)
   Genes: WP_011830896.1

17. 2 hydroxymuconic semi aldehyde  p xylene, EC 3.7.1.9
   H2O + 2-Hydroxy-5-methyl-cis,cis-muconic semialdehyde => Formate + H+ + 2-Hydroxy-cis-hex-2,4-dienoate  (cytosol)
   Genes: WP_011829867.1